RNA biosynthesis > RNA polymerase II-dependent transcription > transcription co-activation > TAF module shared with SAGA/TFIId complexes
Zoysia japonica ssp. nagirizaki, MapMan bin assignment (PLAZA 5.0)

Identifier: 15.3.4.1
Parent bin: RNA biosynthesis > RNA polymerase II-dependent transcription > transcription co-activation
Child terms with annotated genes: RNA biosynthesis > RNA polymerase II-dependent transcription > transcription co-activation > TAF module shared with SAGA/TFIId complexes > component TAF5 (1); RNA biosynthesis > RNA polymerase II-dependent transcription > transcription co-activation > TAF module shared with SAGA/TFIId complexes > component TAF6 (1); RNA biosynthesis > RNA polymerase II-dependent transcription > transcription co-activation > TAF module shared with SAGA/TFIId complexes > component TAF9 (3); RNA biosynthesis > RNA polymerase II-dependent transcription > transcription co-activation > TAF module shared with SAGA/TFIId complexes > component TAF10 (1); RNA biosynthesis > RNA polymerase II-dependent transcription > transcription co-activation > TAF module shared with SAGA/TFIId complexes > component TAF12 (2)

RNA biosynthesis > RNA polymerase II-dependent transcription > transcription co-activation > TAF module shared with SAGA/TFIId complexes > component TAF5 (1):
Zjn_sc00008.1.g04030.1.sm.mkhc

RNA biosynthesis > RNA polymerase II-dependent transcription > transcription co-activation > TAF module shared with SAGA/TFIId complexes > component TAF6 (1):
Zjn_sc00017.1.g03340.1.sm.mkhc

RNA biosynthesis > RNA polymerase II-dependent transcription > transcription co-activation > TAF module shared with SAGA/TFIId complexes > component TAF9 (3):
- Zjn_sc00103.1.g00270.1.am.mkhc
- Zjn_sc00044.1.g01570.1.am.mk
- Zjn_sc00010.1.g01500.1.sm.mk

RNA biosynthesis > RNA polymerase II-dependent transcription > transcription co-activation > TAF module shared with SAGA/TFIId complexes > component TAF10 (1):
Zjn_sc00018.1.g04980.1.sm.mkhc

RNA biosynthesis > RNA polymerase II-dependent transcription > transcription co-activation > TAF module shared with SAGA/TFIId complexes > component TAF12 (2):
- Zjn_sc00009.1.g05880.1.sm.mkhc
- Zjn_sc00040.1.g05100.1.sm.mkhc
